# Polycomb repressive complex - Brachypodium distachyon (stiff brome)
KEGG pathway bdi03083
Organism: Brachypodium distachyon (stiff brome) (Eukaryotes > Plants > Monocots > Grass family)
Projected from a reference pathway through KEGG orthologs, so not all of it need apply to this organism.
Class: Genetic Information Processing > Chromosome

## Genes
* 100832275: histone-lysine N-methyltransferase EZ3 [K11430; EC 2.1.1.356]
* 100846057: histone-lysine N-methyltransferase EZ1 isoform X1 [K11430; EC 2.1.1.356]
* 100828611: polycomb group protein FIE2 isoform X2 [K11462]
* 100838165: polycomb group protein FIE2 isoform X1 [K11462]
* 100838700: polycomb group protein FIE2 [K11462]
* 100843473: polycomb group protein FIE2 [K11462]
* 100829017: polycomb group protein EMBRYONIC FLOWER 2 isoform X1 [K11463]
* 100837145: histone-binding protein MSI1 homolog [K10752]
* 100842169: histone-binding protein MSI1 [K10752]
* 100843662: WD-40 repeat-containing protein MSI4 [K10752]
* 100822082: probable UDP-N-acetylglucosamine--peptide N-acetylglucosaminyltransferase SEC isoform X1 [K09667; EC 2.4.1.255]
* 100828008: probable UDP-N-acetylglucosamine--peptide N-acetylglucosaminyltransferase SPINDLY [K09667; EC 2.4.1.255]
* 100842542: probable UDP-N-acetylglucosamine--peptide N-acetylglucosaminyltransferase SEC isoform X1 [K09667; EC 2.4.1.255]
* 100846315: probable UDP-N-acetylglucosamine--peptide N-acetylglucosaminyltransferase SEC [K09667; EC 2.4.1.255]
* 100833980: putative E3 ubiquitin-protein ligase RING1a isoform X1 [K10695; EC 2.3.2.27]
* 100846593: putative E3 ubiquitin-protein ligase RING1a [K10695; EC 2.3.2.27]
* 100821498: ubiquitin-conjugating enzyme E2-17 kDa [K06689; EC 2.3.2.23]
* 100826569: ubiquitin-conjugating enzyme E2-17 kDa [K06689; EC 2.3.2.23]
* 100833541: ubiquitin-conjugating enzyme E2 28 [K06689; EC 2.3.2.23]
* 100834849: ubiquitin-conjugating enzyme E2 5A [K06689; EC 2.3.2.23]
* 100838161: ubiquitin-conjugating enzyme E2-17 kDa isoform X2 [K06689; EC 2.3.2.23]
* 100838570: ubiquitin-conjugating enzyme E2 5B [K06689; EC 2.3.2.23]
* 100840731: ubiquitin-conjugating enzyme E2 5A [K06689; EC 2.3.2.23]
* 100832053: uncharacterized protein LOC100832053 [K11844; EC 3.4.19.12]
* 100832348: ubiquitin carboxyl-terminal hydrolase 1 [K11844; EC 3.4.19.12]
* 100832973: ubiquitin carboxyl-terminal hydrolase 1 [K11844; EC 3.4.19.12]
* 100834637: ubiquitin carboxyl-terminal hydrolase 2 isoform X1 [K11844; EC 3.4.19.12]
* 100839956: ubiquitin carboxyl-terminal hydrolase 2 [K11844; EC 3.4.19.12]
* 100822759: LOW QUALITY PROTEIN: SKP1-like protein 11 [K03094]
* 100822975: SKP1-like protein 1 [K03094]
* 100823902: SKP1-like protein 1 [K03094]
* 100826905: SKP1-like protein 1 [K03094]
* 100828138: SKP1-like protein 4 [K03094]
* 100835363: SKP1-like protein 1 [K03094]
* 100837999: SKP1-like protein 1 [K03094]
* 100838430: uncharacterized protein LOC100838430 [K03094]
* 100839829: SKP1-like protein 1 [K03094]
* 100843377: SKP1-like protein 1 [K03094]
* 100845615: SKP1-like protein 1 [K03094]
* 100846291: SKP1-like protein 1 [K03094]
* 100831891: ubiquitin carboxyl-terminal hydrolase 12 isoform X2 [K11838; EC 3.4.19.12]
* 100832490: ubiquitin carboxyl-terminal hydrolase 12 isoform X1 [K11838; EC 3.4.19.12]
* 100834129: ubiquitin carboxyl-terminal hydrolase 12 isoform X1 [K11838; EC 3.4.19.12]
* 100843772: ubiquitin carboxyl-terminal hydrolase 13 isoform X1 [K11838; EC 3.4.19.12]
* 100821861: putative casein kinase II subunit beta-4 [K03115]
* 100827500: casein kinase II subunit beta-1 [K03115]
* 100827542: casein kinase II subunit beta-1 [K03115]
* 100839492: putative casein kinase II subunit beta-4 isoform X1 [K03115]
* 100823168: protein TRANSPARENT TESTA GLABRA 1 [K11805]
* 100838616: WD repeat-containing protein LWD1 [K11805]
* 100830995: uncharacterized protein LOC100830995 isoform X1 [K14827]
* 100829148: probable histone acetyltransferase HAC-like 1 isoform X1 [K04498; EC 2.3.1.48]
* 100845345: probable histone acetyltransferase HAC-like 3 isoform X2 [K04498; EC 2.3.1.48]
* 100845513: probable histone acetyltransferase HAC-like 1 [K04498; EC 2.3.1.48]
* 100821858: transcription factor-like protein DPB isoform X2 [K04683]
* 100837384: transcription factor-like protein DPB isoform X1 [K04683]
* 100840033: transcription factor-like protein DPB [K04683]
* 100827040: COMPASS-like H3K4 histone methylase component WDR5B [K14963]
* 100832822: COMPASS-like H3K4 histone methylase component WDR5A [K14963]
* 100828770: histone deacetylase 1 [K06067; EC 3.5.1.98]
* 100832825: histone deacetylase 9 isoform X1 [K06067; EC 3.5.1.98]
* 100834631: histone deacetylase 6 isoform X1 [K06067; EC 3.5.1.98]
* 100839528: histone deacetylase 19 [K06067; EC 3.5.1.98]
* 100843648: LOW QUALITY PROTEIN: histone deacetylase 3 [K06067; EC 3.5.1.98]
* 100846111: probable histone deacetylase 19 [K06067; EC 3.5.1.98]
